Spermidine biosynthesis in Thermomonas hydrothermalis

Class: Amine and polyamine biosynthesis. Proteins placed by automatic annotation (unreviewed entries).

Sub-pathway: spermidine from putrescine
Step 1 of 1: spermidine synthase (EC 2.5.1.16). Genes: speE (SAMN02745204_01006, A0A1M4VSD8)
  S-adenosyl 3-(methylsulfanyl)propylamine + putrescine = S-methyl-5'-thioadenosine + spermidine + H(+) [RHEA:12721]
